Organism: Flaviaesturariibacter aridisoli. Proteins placed by automatic annotation (unreviewed entries).

Sub-pathway: FMN from riboflavin (ATP route)
Step 1 of 1: riboflavin kinase (EC 2.7.1.26); FAD synthase (EC 2.7.7.2). Genes: ribF (E0486_04090, A0A4R4E568)
  riboflavin + ATP = FMN + ADP + H(+) [RHEA:14357]
  FMN + ATP + H(+) = FAD + diphosphate [RHEA:17237]

Pathway: FMN biosynthesis (cofactor biosynthesis) in Flaviaesturariibacter aridisoli.
